Organism: Insolitispirillum peregrinum. Proteins placed by automatic annotation (unreviewed entries).

Sub-pathway: pyridoxal 5'-phosphate from pyridoxine 5'-phosphate
Step 1 of 1: pyridoxal 5'-phosphate synthase (EC 1.4.3.5). Genes: pdxH (SAMN05421779_104379, A0A1N7MV43)
  pyridoxine 5'-phosphate + O2 = pyridoxal 5'-phosphate + H2O2 [RHEA:15149]
  pyridoxamine 5'-phosphate + O2 + H2O = pyridoxal 5'-phosphate + H2O2 + NH4(+) [RHEA:15817]

Pathway: pyridoxal 5'-phosphate salvage (cofactor metabolism) in Insolitispirillum peregrinum.
